A KEGG organism pathway
Organism: Haloimpatiens lingqiaonensis (Prokaryotes > Bacteria > Clostridia > Haloimpatiens)
Projected from a reference pathway through KEGG orthologs, so not all of it need apply to this organism.
Only part of this genome's gene assignments is listed here.

[Reactions]
- L-Methionine => S-Adenosyl-L-methionine. Orthophosphate + Diphosphate + S-Adenosyl-L-methionine <=> ATP + L-Methionine + H2O (R00177, EC 2.5.1.6). Catalysed by S-adenosylmethionine synthetase: metK (ACHF1L_04000), metK (ACHF1L_05215), metK (ACHF1L_10010).

Name of this pathway: One carbon pool by folate - Haloimpatiens lingqiaonensis
KEGG pathway hlq00670
Class: Metabolism > Metabolism of cofactors and vitamins
